# C5-Branched dibasic acid metabolism - Weissella confusa
KEGG pathway wcf00660
Organism: Weissella confusa (Prokaryotes > Bacteria > Bacilli > Weissella)
Projected from a reference pathway through KEGG orthologs, so not all of it need apply to this organism.
Class: Metabolism > Carbohydrate metabolism

[Reactions]
Pyruvate => (S)-2-Acetolactate. (S)-2-Acetolactate + CO2 <=> 2 Pyruvate (R00226, EC 2.2.1.6). Catalysed by acetolactate synthase I/II/III large subunit: alsS (C6P13_02035).
(S)-2-Acetolactate => (R)-Acetoin. (S)-2-Acetolactate <=> (R)-Acetoin + CO2 (R02948, EC 4.1.1.5). Catalysed by acetolactate decarboxylase: budA (C6P13_02040).
